Chromatin organisation > post-translational histone modification
Sorghum bicolor, MapMan bin assignment (PLAZA 5.0)

Identifier: 12.3
Parent bin: Chromatin organisation
Child terms with annotated genes: Chromatin organisation > post-translational histone modification > histone acetylation (18); Chromatin organisation > post-translational histone modification > histone deacetylation (27); Chromatin organisation > post-translational histone modification > histone lysine methylation (87); Chromatin organisation > post-translational histone modification > histone arginine methylation (4); Chromatin organisation > post-translational histone modification > histone phosphorylation (12); Chromatin organisation > post-translational histone modification > PRC1 bifunctional histone ubiquitination and methylation reader complex (34)

Chromatin organisation > post-translational histone modification > histone acetylation (18):
- LOC110430776 (transcription initiation factor TFIID subunit 14b-like)
- LOC110431892 (PHD finger protein ING1)
- LOC110434696 (protein MRG1)
- LOC8057503 (ruvB-like protein 1)
- LOC8058357 (ruvB-like 2)
- LOC8062061 (uncharacterized LOC8062061)
- LOC8063499 (putative MYST-like histone acetyltransferase 1)
- LOC8065324 (chromatin modification-related protein EAF1 B)
- LOC8065586 (probable histone acetyltransferase HAC-like 1)
- LOC8067500 (uncharacterized LOC8067500)
- LOC8069945 (probable histone acetyltransferase HAC-like 1)
- LOC8072210 (transcription-associated protein 1)
- LOC8076620 (probable histone acetyltransferase HAC-like 3)
- LOC8078015 (actin-related protein 4)
- LOC8078630 (chromatin modification-related protein EAF1 B)
- LOC8082922 (SWR1-complex protein 4)
- LOC8085442 (ruvB-like protein 1)
- LOC8086253 (PHD finger protein ING2)

Chromatin organisation > post-translational histone modification > histone deacetylation (27):
- LOC8082952 (probable histone deacetylase 19)
- LOC8055038 (histone deacetylase complex subunit SAP18)
- LOC8073075 (histone deacetylase 6)
- LOC8058527 (histone deacetylase 8)
- LOC8085432 (histone deacetylase 14)
- LOC8065038 (probable histone deacetylase 19)
- LOC8071259 (uncharacterized LOC8071259)
- Sobic.005G079400
- LOC8075265 (histone deacetylase 9)
- LOC8068982 (histone deacetylase HDT2)
- LOC8065099 (histone deacetylase HDT2)
- LOC8078710 (histone deacetylase HDT3)
- LOC8065349 (paired amphipathic helix protein Sin3-like 5)
- LOC8077149 (uncharacterized LOC8077149)
- LOC8081063 (uncharacterized LOC8081063)
- LOC8066575 (histone deacetylase HDT2)
- LOC8060653 (histone deacetylase 5)
- LOC8078655 (histone deacetylase 19)
- LOC110436344 (NAD-dependent protein deacetylase SRT1)
- LOC8073511 (uncharacterized LOC8073511)
- LOC8081559 (uncharacterized LOC8081559)
- LOC110432512 (histone deacetylase 15-like)
- LOC8079088 (paired amphipathic helix protein Sin3-like 3)
- LOC8079300 (histone deacetylase 2)
- LOC8085534 (histone deacetylase 2)
- LOC8078709 (histone deacetylase HDT2)
- LOC8066023 (WD40 repeat-containing protein HOS15)

Chromatin organisation > post-translational histone modification > histone lysine methylation (87):
LOC110431008, LOC110432008, LOC110432499, LOC110432516, LOC110433873, LOC110435232, LOC8054516, LOC8054966, LOC8055044, LOC8055179, LOC8055790, LOC8056139, LOC8056158, LOC8056244, LOC8056322, LOC8056417, LOC8056578, LOC8056917, LOC8057250, LOC8057566, LOC8059826, LOC8060458, LOC8060545, LOC8062009, LOC8062031,
LOC8062219, LOC8062640, LOC8062879, LOC8063408, LOC8063462, LOC8064023, LOC8064264, LOC8064531, LOC8064630, LOC8064682, LOC8064848, LOC8064855, LOC8065333, LOC8066000, LOC8066152, LOC8066399, LOC8066494, LOC8066834, LOC8067799, LOC8067800, LOC8069301, LOC8069302, LOC8069686, LOC8069905, LOC8070885,
LOC8071165, LOC8071404, LOC8072451, LOC8073067, LOC8073876, LOC8073883, LOC8074646, LOC8074853, LOC8075013, LOC8075376, LOC8075464, LOC8075687, LOC8075961, LOC8076522, LOC8076552, LOC8077421, LOC8077608, LOC8079274, LOC8080458, LOC8081396, LOC8081603, LOC8081658, LOC8081855, LOC8082070, LOC8082071,
LOC8082166, LOC8082299, LOC8083989, LOC8085158, LOC8085469, LOC8086238, LOC8086289, LOC8155407, Sobic.005G003001, Sobic.007G142801, Sobic.009G090500, Sobic.K001900

Chromatin organisation > post-translational histone modification > histone arginine methylation (4):
- LOC8055563 (probable protein arginine N-methyltransferase 1)
- LOC8056527 (tudor domain-containing protein 3)
- LOC8057257 (DNA topoisomerase 3-beta)
- LOC8078531 (probable histone-arginine methyltransferase CARM1)

Chromatin organisation > post-translational histone modification > histone phosphorylation (12):
LOC8055724, LOC8081272, LOC110432526, LOC8064216, LOC8080525, LOC8073080, LOC110437676, LOC8078731, LOC110433807, LOC8086190, LOC8069705, LOC8068154

Chromatin organisation > post-translational histone modification > PRC1 bifunctional histone ubiquitination and methylation reader complex (34):
- LOC8072592 (PHD finger protein ALFIN-LIKE 7)
- LOC110433568 (PHD finger protein ALFIN-LIKE 6)
- LOC8074451 (B3 domain-containing protein Os07g0679700)
- LOC8075023 (chromatin remodeling protein EBS)
- LOC8078469 (PHD finger protein ALFIN-LIKE 2)
- LOC8055240 (putative E3 ubiquitin-protein ligase RING1a)
- LOC8060752 (E3 ubiquitin protein ligase DRIP1)
- LOC8061164 (E3 ubiquitin protein ligase DRIP2)
- LOC8058123 (PHD finger protein ALFIN-LIKE 8)
- LOC8077911 (PHD finger protein ALFIN-LIKE 2)
- LOC8081753 (B3 domain-containing protein Os07g0563300)
- LOC8064193 (putative E3 ubiquitin-protein ligase RING1a)
- LOC8062475 (E3 ubiquitin protein ligase DRIP2)
- Sobic.K009100
- LOC8065145 (putative E3 ubiquitin-protein ligase RING1a)
- LOC8070106 (E3 ubiquitin protein ligase DRIP2)
- Sobic.009G115950
- LOC8060463 (putative E3 ubiquitin-protein ligase RING1a)
- Sobic.007G011900
- LOC8075625 (chromatin remodeling protein EBS)
- LOC8058464 (PHD finger protein ALFIN-LIKE 5)
- LOC8079174 (PHD finger protein ALFIN-LIKE 9)
- LOC8057148 (PHD finger protein ALFIN-LIKE 8)
- Sobic.002G066901
- LOC8075126 (PHD finger protein ALFIN-LIKE 1)
- Sobic.009G115900
- LOC8085377 (WD repeat and HMG-box DNA-binding protein 1)
- LOC8060488 (E3 ubiquitin protein ligase DRIP2)
- LOC8155636 (probable chromo domain-containing protein LHP1)
- LOC8075860 (PHD finger protein ALFIN-LIKE 7)
- LOC8056218 (chromatin remodeling protein EBS)
- LOC8057052 (PHD finger protein ALFIN-LIKE 3)
- Sobic.009G116000
- LOC8071208 (PHD finger protein ALFIN-LIKE 1)
